# STEAP2
Organism: Homo sapiens

Predicted complexes listed under this subunit:
1. SPATA31D3, STEAP2, ZPLD1 [hu.MAP3]
2. SPATA31D3, PARM1, STEAP2, ZPLD1 [hu.MAP3]
3. TNFRSF10C, SLC29A4, STEAP2, TMEM47, SLC26A6, TMEM184C, LHFPL6 [hu.MAP3]